Coenzyme F0 biosynthesis in Tsukamurella tyrosinosolvens

Class: Cofactor biosynthesis. Proteins placed by automatic annotation (unreviewed entries).

Member: 5-amino-6-(D-ribitylamino)uracil--L-tyrosine 4-hydroxyphenyl transferase (EC 2.5.1.147); 7,8-didemethyl-8-hydroxy-5-deazariboflavin synthase (EC 4.3.1.32). Genes: SAMN04489793_1521 (A0A1H4PRF4)
  5-amino-6-(D-ribitylamino)uracil + L-tyrosine + S-adenosyl-L-methionine = 5-amino-5-(4-hydroxybenzyl)-6-(D-ribitylimino)-5,6-dihydrouracil + 2-iminoacetate + 5'-deoxyadenosine + L-methionine + H(+) [RHEA:55200]
  5-amino-5-(4-hydroxybenzyl)-6-(D-ribitylimino)-5,6-dihydrouracil + S-adenosyl-L-methionine = 7,8-didemethyl-8-hydroxy-5-deazariboflavin + 5'-deoxyadenosine + L-methionine + NH4(+) + H(+) [RHEA:55204]
